Tryptophan metabolism - Corynebacterium jeikeium
KEGG pathway cjk00380
Organism: Corynebacterium jeikeium (Prokaryotes > Bacteria > Actinomycetota > Corynebacterium)
Genes are placed on KEGG's reference pathway by orthology. The organism may not use every step.
Class: Metabolism > Amino acid metabolism

Reactions
- 3-Hydroxyanthranilate => Cinnavalininate. 2 3-Hydroxyanthranilate + 4 Oxygen <=> Cinnavalininate + 2 Superoxide + 2 Hydrogen peroxide + 2 H+ (R02670, EC 1.11.1.6). Catalysed by catalase: katA (jk1994).
- (Indol-3-yl)acetamide => Indole-3-acetate. (Indol-3-yl)acetamide + H2O <=> Indole-3-acetate + Ammonia (R03096, EC 3.5.1.4). Catalysed by amidase: jk0917, jk0118.
- 2-Oxoadipate => Glutaryl-CoA. 2-Oxoadipate + CoA + NAD+ <=> Glutaryl-CoA + CO2 + NADH + H+ (R01933, EC 1.2.1.-). Catalysed by dihydrolipoyl dehydrogenase: lpd (jk1936).
- Glutaryl-CoA => Crotonoyl-CoA. Glutaryl-CoA + Electron-transferring flavoprotein <=> Crotonoyl-CoA + Reduced electron-transferring flavoprotein + CO2 (R02488, EC 1.3.8.6). Catalysed by glutaryl-CoA dehydrogenase: fadE1 (jk0194).
- Crotonoyl-CoA => (S)-3-Hydroxybutanoyl-CoA. (S)-3-Hydroxybutanoyl-CoA <=> Crotonoyl-CoA + H2O (R03026, EC 4.2.1.17). Catalysed by enoyl-CoA hydratase: echA1 (jk0395); 3-hydroxyacyl-CoA dehydrogenase / enoyl-CoA hydratase / 3-hydroxybutyryl-CoA epimerase: fadB1 (jk0159).
- (S)-3-Hydroxybutanoyl-CoA => Acetoacetyl-CoA. (S)-3-Hydroxybutanoyl-CoA + NAD+ <=> Acetoacetyl-CoA + NADH + H+ (R01975, EC 1.1.1.35). Catalysed by 3-hydroxyacyl-CoA dehydrogenase / enoyl-CoA hydratase / 3-hydroxybutyryl-CoA epimerase: fadB1.
- Acetoacetyl-CoA => Acetyl-CoA. 2 Acetyl-CoA <=> CoA + Acetoacetyl-CoA (R00238, EC 2.3.1.9). Catalysed by acetyl-CoA C-acetyltransferase: fadA3 (jk1543), fadA1 (jk0160), fadA2 (jk0823).
